Malonyl-CoA biosynthesis in Extensimonas vulgaris

Class: Lipid metabolism. Proteins placed by automatic annotation (unreviewed entries).

Sub-pathway: malonyl-CoA from acetyl-CoA
Step 1 of 1: biotin carboxylase (EC 6.3.4.14). Genes: DFR45_11014 (A0A369AL17)
  N(6)-biotinyl-L-lysyl-[protein] + hydrogencarbonate + ATP = N(6)-carboxybiotinyl-L-lysyl-[protein] + ADP + phosphate + H(+) [RHEA:13501]
Step 1 of 1: acetyl-CoA carboxytransferase (EC 2.1.3.15). Genes: accA (DFR45_1089, A0A369AGM0), accD (DFR45_101163, A0A369ATQ0)
  N(6)-carboxybiotinyl-L-lysyl-[protein] + acetyl-CoA = N(6)-biotinyl-L-lysyl-[protein] + malonyl-CoA [RHEA:54728]

Not placed at a step:
Member: propionyl-CoA carboxylase (EC 6.4.1.3). Genes: DFR45_107105 (A0A369AIU5)
  propanoyl-CoA + hydrogencarbonate + ATP = (S)-methylmalonyl-CoA + ADP + phosphate + H(+) [RHEA:23720]
